Pentose phosphate pathway in Morganella morganii subsp. morganii KT

Class: Carbohydrate degradation. Proteins placed by automatic annotation (unreviewed entries).

Sub-pathway: D-ribose 5-phosphate from D-ribulose 5-phosphate (non-oxidative stage)
Step 1 of 1: ribose-5-phosphate isomerase (EC 5.3.1.6). Genes: rpiA (MU9_3027, J7TWS3)
  aldehydo-D-ribose 5-phosphate = D-ribulose 5-phosphate [RHEA:14657]

Sub-pathway: D-glyceraldehyde 3-phosphate and beta-D-fructose 6-phosphate from D-ribose 5-phosphate and D-xylulose 5-phosphate (non-oxidative stage)
Step 2 of 3: transaldolase (EC 2.2.1.2). Genes: tal (MU9_840, J7TNP0)
  D-sedoheptulose 7-phosphate + D-glyceraldehyde 3-phosphate = D-erythrose 4-phosphate + beta-D-fructose 6-phosphate [RHEA:17053]

Sub-pathway: D-ribulose 5-phosphate from D-glucose 6-phosphate (oxidative stage)
Step 1 of 3: glucose-6-phosphate dehydrogenase (NADP(+)) (EC 1.1.1.49); glucose-6-phosphate dehydrogenase [NAD(P)(+)] (EC 1.1.1.363). Genes: zwf (MU9_2067, J7U532)
  D-glucose 6-phosphate + NADP(+) = 6-phospho-D-glucono-1,5-lactone + NADPH + H(+) [RHEA:15841]
Step 3 of 3: phosphogluconate dehydrogenase (NADP(+)-dependent, decarboxylating) (EC 1.1.1.44). Genes: MU9_1477 (J7U325)
  6-phospho-D-gluconate + NADP(+) = D-ribulose 5-phosphate + CO2 + NADPH [RHEA:10116]
